Pathway: Lysine biosynthesis - Acinetobacter lwoffii
KEGG pathway alw00300
Organism: Acinetobacter lwoffii (Prokaryotes > Bacteria > other Gammaproteobacteria > Acinetobacter)
Derived from the reference map by orthology, which does not show that the pathway is active here.
Class: Metabolism > Amino acid metabolism

Lysine biosynthesis, succinyl-DAP pathway, aspartate => lysine (module M00016, complete in this genome):
Step 1: L-Aspartate => 4-Phospho-L-aspartate. ATP + L-Aspartate <=> ADP + 4-Phospho-L-aspartate (R00480, EC 2.7.2.4). Catalysed by aspartate kinase: FOB21_03995.
Step 2: 4-Phospho-L-aspartate => L-Aspartate 4-semialdehyde. L-Aspartate 4-semialdehyde + Orthophosphate + NADP+ <=> 4-Phospho-L-aspartate + NADPH + H+ (R02291, EC 1.2.1.11). Catalysed by aspartate-semialdehyde dehydrogenase: asd (FOB21_11910).
Step 3: L-Aspartate 4-semialdehyde => (2S,4S)-4-Hydroxy-2,3,4,5-tetrahydrodipicolinate. L-Aspartate 4-semialdehyde + Pyruvate <=> (2S,4S)-4-Hydroxy-2,3,4,5-tetrahydrodipicolinate + H2O (R10147, EC 4.3.3.7). Catalysed by 4-hydroxy-tetrahydrodipicolinate synthase: FOB21_10310.
Step 4: (2S,4S)-4-Hydroxy-2,3,4,5-tetrahydrodipicolinate => 2,3,4,5-Tetrahydrodipicolinate. 2,3,4,5-Tetrahydrodipicolinate + NAD+ + H2O <=> (2S,4S)-4-Hydroxy-2,3,4,5-tetrahydrodipicolinate + NADH + H+ (R04198, EC 1.17.1.8). Catalysed by 4-hydroxy-tetrahydrodipicolinate reductase: dapB (FOB21_09650). Alternatively: 2,3,4,5-Tetrahydrodipicolinate + NADP+ + H2O <=> (2S,4S)-4-Hydroxy-2,3,4,5-tetrahydrodipicolinate + NADPH + H+ (R04199, EC 1.17.1.8). Catalysed by 4-hydroxy-tetrahydrodipicolinate reductase: dapB.
Step 5: 2,3,4,5-Tetrahydrodipicolinate => N-Succinyl-2-L-amino-6-oxoheptanedioate. Succinyl-CoA + 2,3,4,5-Tetrahydrodipicolinate + H2O <=> CoA + N-Succinyl-2-L-amino-6-oxoheptanedioate (R04365, EC 2.3.1.117). Catalysed by 2,3,4,5-tetrahydropyridine-2,6-dicarboxylate N-succinyltransferase: dapD (FOB21_04860).
Step 6: N-Succinyl-2-L-amino-6-oxoheptanedioate <=> N-Succinyl-LL-2,6-diaminoheptanedioate. N-Succinyl-LL-2,6-diaminoheptanedioate + 2-Oxoglutarate <=> N-Succinyl-2-L-amino-6-oxoheptanedioate + L-Glutamate (R04475, EC 2.6.1.17). Catalysed by acetylornithine/N-succinyldiaminopimelate aminotransferase: FOB21_15510; N-succinyldiaminopimelate aminotransferase: dapC (FOB21_03865).
Step 7: N-Succinyl-LL-2,6-diaminoheptanedioate => LL-2,6-Diaminoheptanedioate. N-Succinyl-LL-2,6-diaminoheptanedioate + H2O <=> Succinate + LL-2,6-Diaminoheptanedioate (R02734, EC 3.5.1.18). Catalysed by succinyl-diaminopimelate desuccinylase: dapE (FOB21_06005).
Step 8: LL-2,6-Diaminoheptanedioate <=> meso-2,6-Diaminoheptanedioate (R02735, EC 5.1.1.7). Catalysed by diaminopimelate epimerase: dapF (FOB21_05225).
Step 9: meso-2,6-Diaminoheptanedioate => L-Lysine. meso-2,6-Diaminoheptanedioate <=> L-Lysine + CO2 (R00451, EC 4.1.1.20). Catalysed by diaminopimelate decarboxylase: lysA (FOB21_05230).

Further reactions:
L-2-Amino-6-oxoheptanedioate <=> meso-2,6-Diaminoheptanedioate. meso-2,6-Diaminoheptanedioate + NADP+ + H2O <=> L-2-Amino-6-oxoheptanedioate + Ammonia + NADPH + H+ (R02755, EC 1.4.1.16). Catalysed by diaminopimelate dehydrogenase: FOB21_15185.
meso-2,6-Diaminoheptanedioate => UDP-N-acetylmuramoyl-L-alanyl-gamma-D-glutamyl-meso-2,6-diaminopimelate. ATP + UDP-N-acetylmuramoyl-L-alanyl-D-glutamate + meso-2,6-Diaminoheptanedioate <=> ADP + Orthophosphate + UDP-N-acetylmuramoyl-L-alanyl-gamma-D-glutamyl-meso-2,6-diaminopimelate (R02788, EC 6.3.2.13). Catalysed by UDP-N-acetylmuramoyl-L-alanyl-D-glutamate--2,6-diaminopimelate ligase: FOB21_08110.
UDP-N-acetylmuramoyl-L-alanyl-gamma-D-glutamyl-meso-2,6-diaminopimelate => UDP-N-acetylmuramoyl-L-alanyl-D-glutamyl-6-carboxy-L-lysyl-D-alanyl-D-alanine. ATP + UDP-N-acetylmuramoyl-L-alanyl-gamma-D-glutamyl-meso-2,6-diaminopimelate + D-Alanyl-D-alanine <=> ADP + Orthophosphate + UDP-N-acetylmuramoyl-L-alanyl-D-glutamyl-6-carboxy-L-lysyl-D-alanyl-D-alanine (R04617, EC 6.3.2.10). Catalysed by UDP-N-acetylmuramoyl-tripeptide--D-alanyl-D-alanine ligase: murF (FOB21_08105).
L-Homoserine <=> L-Aspartate 4-semialdehyde. L-Homoserine + NAD+ <=> L-Aspartate 4-semialdehyde + NADH + H+ (R01773, EC 1.1.1.3). Catalysed by homoserine dehydrogenase: FOB21_08435.
L-Homoserine <=> L-Aspartate 4-semialdehyde. L-Homoserine + NADP+ <=> L-Aspartate 4-semialdehyde + NADPH + H+ (R01775, EC 1.1.1.3). Catalysed by homoserine dehydrogenase: FOB21_08435.

Modules complete in this genome:
Lysine biosynthesis, DAP dehydrogenase pathway, aspartate => lysine (M00526)
Lysine biosynthesis, succinyl-DAP pathway, aspartate => lysine (M00016)
